Organism: Arabidopsis thaliana
Source: MapMan bin assignment (Mercator4 X4, Ensembl Plants 39)

Genes assigned to this bin (1):
- AT5G26749 (C2H2 and C2HC zinc fingers superfamily protein)

MapMan bin: RNA processing > RNA splicing > U12-type-intron-specific minor spliceosome > U11/U12 small nuclear ribonucleoprotein particle (snRNP) > U11/U12-20K snRNP component
Identifier: 16.4.4.2.1
Parent bin: RNA processing > RNA splicing > U12-type-intron-specific minor spliceosome > U11/U12 small nuclear ribonucleoprotein particle (snRNP)
